# insulin secretion pathway

Organism: Heterocephalus glaber
Source: Rat Genome Database Pathway Ontology annotations
Evidence codes: ISO sequence orthology

Insulin secretion by pancreatic beta-cells is an important aspect of glucose homeostasis. A major component of glucose-stimulated insulin secretion is represented by the route dependent on the ATP-sensitive potassium channels. However, other contributions are also likely to promote insulin secretion.

Genes annotated directly (18):
- Gck (glucokinase): ISO PMID:18774732
- Stxbp1 (syntaxin binding protein 1): ISO PMID:19295123
- Kcnj11 (potassium inwardly rectifying channel subfamily J member 11): ISO PMID:18940941
- Snap25 (synaptosome associated protein 25): ISO PMID:12830383
- Cacna1a (calcium voltage-gated channel subunit alpha1 A): ISO PMID:16868246
- Syt7 (synaptotagmin 7): ISO PMID:17709608
- Slc2a2 (solute carrier family 2 member 2): ISO PMID:18774732
- Kcnb1 (potassium voltage-gated channel subfamily B member 1): ISO PMID:12830383
- Vamp2 (vesicle associated membrane protein 2): ISO PMID:19295123
- Unc13a (unc-13 homolog A): ISO PMID:19295123
- Cacna1d (calcium voltage-gated channel subunit alpha1 D): ISO PMID:16868246
- Cdc42 (cell division cycle 42): ISO PMID:19295123
- Abcc8 (ATP binding cassette subfamily C member 8): ISO PMID:18940941
- Cacna1c (calcium voltage-gated channel subunit alpha1 C): ISO PMID:16868246
- Rab27a (RAB27A, member RAS oncogene family): ISO PMID:19295123
- Syt9 (synaptotagmin 9): ISO PMID:16165130
- Stx1a (syntaxin 1A): ISO PMID:19295123
- Rab3a (RAB3A, member RAS oncogene family): ISO PMID:19295123

Identifier: PW:0000674
Parent terms: part of glucose homeostasis pathway
Child terms with annotated genes: altered insulin secretion pathway (2)
